AGORA2 Mycoplasma hominis ATCC 27545, a genome-scale metabolic model of Mycoplasma hominis ATCC 27545: subsystems with one or two reactions
Reactions are grouped by the subsystem they have in other AGORA2 strains.

- 2-Hydroxybutyrate + NAD+ <-> 2-Oxobutanoate + H+ + NADH in the cytoplasm. 2-Hydroxybutyrate:NAD+ Oxidoreductase (EC 1.1.1.27), encoded by MLBD4_RS02085.
- ADP + Propanoyl phosphate <-> ATP + Propionate in the cytoplasm. Propionate kinase (EC 2.7.2.1), encoded by MLBD4_RS02235 [WP_012855658.1] or MLBD4_RS02235.
Subsystem: Propanoate metabolism

- 3,4-Dihydroxymandelaldehyde + H+ + NADH <-> 3,4-Dihydroxyphenylethyleneglycol + NAD+ in the cytoplasm. 3, 4-Dihydroxyphenylethyleneglycol:NAD+ Oxidoreductase (EC 1.1.1.1), encoded by MLBD4_RS00975 [WP_020002651.1].
Subsystem: Tyrosine metabolism

- L-cysteinylglycine + H2O -> L-cysteine + Glycine in the cytoplasm. Alanyl Aminopeptidase (Cys-Gly) (EC 3.4.11.1, 3.4.11.2, 3.4.11.23, 3.4.13.-, 3.4.13.18), encoded by map [MLBD4_RS01610] or MLBD4_RS02490 or MLBD4_RS02495 or MLBD4_RS01165 or pip [WP_020002530.1].
- 2 Reduced glutathione + NADP+ <-> Oxidized glutathione + H+ + NADPH in the cytoplasm. glutathione disulfide reductase (EC 1.8.1.7), no gene assigned.
Subsystem: Glutathione metabolism

- ADP [cytoplasm] + 4 H+ [extracellular] + phosphate [cytoplasm] -> ATP [cytoplasm] + H2O [cytoplasm] + 3 H+ [cytoplasm]. ATP synthase (four protons for one ATP) (EC 3.6.3.14), encoded by atpD [MLBD4_RS00140] and unknown genes and atpG [MLBD4_RS00135] and MLBD4_RS00145 and unknown gene and atpA [MLBD4_RS00130] and MLBD4_RS00125 and unknown gene.
- H+ + NADH + Riboflavin -> NAD+ + Reduced riboflavin in the cytoplasm. flavin reductase (NAD) (EC 1.5.1.36, 1.5.1.41), encoded by MLBD4_RS01060.
Subsystem: Respiration

- Biotin amide + H2O <-> Biotin + Ammonium in the cytoplasm. Biotin-amide amidohydrolase, encoded by MLBD4_RS02935 [WP_012855779.1].
- Biocytin + H2O -> Biotin + L-lysine in the cytoplasm. Biotinidase (Biotin) (EC 3.5.1.12), encoded by MLBD4_RS02935 [WP_012855779.1].
Subsystem: Biotin metabolism

- Biuret + H2O <-> Allophanate + Ammonium in the cytoplasm. biuret amidohydrolase, encoded by def [WP_012855387.1] or def [MLBD4_RS00575].
- Biuret + H2O + H+ <-> CO2 + Ammonium + Urea in the cytoplasm. Biuret amidohydrolase, encoded by def [WP_012855387.1] or def [MLBD4_RS00575].
Subsystem: Atrazine degradation

- Choline + NAD+ -> betaine aldehyde + H+ + NADH in the cytoplasm. choline dehydrogenase (EC 1.1.1.-, 1.1.1.1), encoded by MLBD4_RS00975 [WP_020002651.1].
- L-serine + 5,6,7,8-Tetrahydrofolate <-> Glycine + H2O + 5,10-Methylenetetrahydrofolate in the cytoplasm. Glycine Hydroxymethyltransferase, Reversible (EC 2.1.2.1), encoded by 1267000.3.414.peg.
Subsystem: Glycine, serine, alanine, and threonine metabolism

- Cu2+ [extracellular] + H+ [cytoplasm] <-> Cu2+ [cytoplasm] + H+ [extracellular]. copper transport out via proton antiport reversible, no gene assigned.
Subsystem: Transport

- Gemcitabine + H2O + H+ -> 2,2-Difluorodeoxyuridine + Ammonium in the cytoplasm. Cytidine Deaminase (Gemcitabine), encoded by 1267000.3.61.peg.
Subsystem: Drug metabolism

- 7alpha,12alpha-Dihydroxy-3-oxochol-4-enoate <-> H2O + 12alpha-Hydroxy-3-oxochola-4,6-dienoate in the cytoplasm. 7alpha,12alpha-dihydroxy-3-oxochol-4-enoate hydro-lyase, encoded by eno [WP_012855366.1].
Subsystem: Bile acid metabolism

- D-Erythrose 4-phosphate + H2O + NAD+ <-> 4-Phospho-D-erythronate + 2 H+ + NADH in the cytoplasm. Erythrose 4-phosphate dehydrogenase (EC 1.2.1.72), encoded by 1267000.3.325.peg.
- Glyceraldehyde 3-phosphate + L-glutamine + D-ribulose 5-phosphate(2-) -> L-glutamate + 3 H2O + H+ + phosphate + Pyridoxal 5-phosphate in the cytoplasm. Pyridoxine biosynthesis glutamine amidotransferase (EC 2.4.2.-), no gene assigned.
Subsystem: Vitamin B6 metabolism

- ecgonine <-> pseudoecgonine in the cytoplasm. Ecgonine Isomerase, cytoplasmic, encoded by MLBD4_RS01410.
Subsystem: Alkaloid synthesis

- acyl carrier protein + H+ + octadecanoate (n-C18:0) -> H2O + Octadecanoyl-ACP (n-C18:0ACP) in the cytoplasm. fatty-acyl-ACP hydrolase, reversed (EC 3.1.4.14), no gene assigned.
Subsystem: Fatty acid oxidation

- ATP + Riboflavin -> ADP + FMN + H+ in the cytoplasm. Riboflavin Kinase (EC 2.7.1.26), encoded by 1267000.3.157_17_19.peg.
- ATP + FMN + H+ -> FAD + Diphosphate in the cytoplasm. FMN Adenylyltransferase (EC 2.7.7.2), encoded by 1267000.3.157_17_19.peg.
Subsystem: Vitamin B2 metabolism

- 2-Demethylmenaquinol 8 + Fumarate -> 2-Demethylmenaquinone 8 + Succinate in the cytoplasm. fumarate reductase (EC 1.3.99.1), no gene assigned.
Subsystem: Citric acid cycle

- 1-Pyrroline-5-carboxylate + 2 H2O + NAD+ -> L-glutamate + H+ + NADH in the cytoplasm. 1-pyrroline-5-carboxylate dehydrogenase (EC 1.5.1.12), no gene assigned.
- ATP + L-glutamate + H+ <-> ADP + L-Glutamyl 1-phosphate in the cytoplasm. ATP:L-glutamate 1-phosphotransferase, encoded by MLBD4_RS00240 or MLBD4_RS00240 [WP_020002456.1].
Subsystem: Glutamate metabolism

- L-Glutamate 5-semialdehyde -> 1-Pyrroline-5-carboxylate + H2O + H+ in the cytoplasm. L-Glutamate 5-Semialdehyde Dehydratase (Spontaneous), no gene assigned.
- Carbamoyl phosphate + Ornithine <-> L-citrulline + H+ + phosphate in the cytoplasm. ornithine carbamoyltransferase (EC 2.1.3.3), encoded by 1267000.3.94_21.peg.
Subsystem: Urea cycle

- ATP + L-glutamate + tRNA (Glu) -> AMP + L-Glutamyl-tRNA(Glu) + Diphosphate in the cytoplasm. Glutamyl-tRNA synthetase (EC 6.1.1.17), encoded by MLBD4_RS02535.
Subsystem: tRNA Charging

- H2O + Isochorismate -> 2,3-Dihydro-2,3-dihydroxybenzoate + Pyruvate in the cytoplasm. isochorismatase (EC 3.3.2.1), encoded by MLBD4_RS02910 [WP_020002516.1].
Subsystem: Biosynthesis of siderophore group nonribosomal peptides

- Isopentenyl diphosphate <-> Dimethylallyl diphosphate in the cytoplasm. Isopentenyl-Diphosphate D-Isomerase (EC 5.3.3.2), no gene assigned.
Subsystem: Squalene and cholesterol synthesis

- CTP + 3-Deoxy-D-manno-2-octulosonate -> CMP-3-deoxy-D-manno-octulosonate + Diphosphate in the cytoplasm. 3-deoxy-manno-octulosonate cytidylyltransferase (EC 2.7.7.38), encoded by MLBD4_RS06145 [WP_012855736.1] or MLBD4_RS02730.
Subsystem: Lipopolysaccharide biosynthesis

- L-gulono-1,4-lactone + H2O <-> L-gulonate + H+ in the cytoplasm. L-Gulono-1,4-lactone lactonohydrolase, encoded by pth [WP_012855695.1].
Subsystem: Ascorbate and aldarate metabolism

- 1,4-Lactone + H2O <-> 4-Hydroxyacid + H+ in the cytoplasm. 1,4-Lactone hydroxyacylhydrolase, encoded by pth [WP_012855695.1].
Subsystem: Galactose metabolism

- H2O + N-Methyl-2-oxoglutaramate <-> 2-Oxoglutarate + methylammonium in the cytoplasm. N-Methyl-2-oxoglutaramate methylamidohydrolase, encoded by MLBD4_RS00215 [WP_020002453.1].
Subsystem: Primary amine metabolism

- H2O + N-Formyl-L-aspartate <-> L-aspartate + Formate in the cytoplasm. N-Formyl-L-aspartate amidohydrolase, encoded by MLBD4_RS02910.
Subsystem: Histidine metabolism

- 2 H+ + 3 Menaquinol 8 + Nitrite -> 2 H2O + 3 Menaquinone 8 + Ammonium in the cytoplasm. nitrite Reductase (Menaquinole-8), no gene assigned.
Subsystem: Nitrogen metabolism

- ATP + Protein histidine -> ADP + H+ + Protein N-pros-phosphohistidine in the cytoplasm. ATP:protein-L-histidine N(pi)-phosphotransferase, encoded by MLBD4_RS02235 or MLBD4_RS02235 [WP_012855658.1].
Subsystem: Histone phosphorylation

- H2O + Diphosphate -> H+ + 2 phosphate in the cytoplasm. Inorganic Diphosphatase (EC 3.6.1.1), encoded by MLBD4_RS01010 [WP_020002646.1] or MLBD4_RS01010.
Subsystem: Oxidative phosphorylation

- ATP + alpha-D-Ribose 5-phosphate <-> ADP + H+ + D-Ribose 1,5-bisphosphate in the cytoplasm. ATP:D-ribose-5-phosphate 1-phosphotransferase, encoded by MLBD4_RS00270 or MLBD4_RS00270 [WP_012855332.1].
Subsystem: Nucleotide sugar metabolism

- NAD+ + All-trans-Retinol <-> H+ + NADH + All-trans-Retinal in the cytoplasm. Retinol Dehydrogenase (All-Trans) (EC 1.1.1.1, 1.1.1.105), encoded by MLBD4_RS00975 [WP_020002651.1].
- All-trans-Retinol <-> 11-cis-retinol in the cytoplasm. Retinol Isomerase (11-Cis) (EC 5.2.1.7), encoded by MLBD4_RS01360 [WP_020002403.1].
Subsystem: Vitamin A metabolism

- 2 Sucrose <-> 1F-beta-D-Fructosylsucrose + D-glucose in the cytoplasm. Sucrose:sucrose 1F-beta-D-fructosyltransferase, encoded by MLBD4_RS03055 or MLBD4_RS03055 [WP_020002375.1].
Subsystem: Starch and sucrose metabolism

- H2O + Se-Adenosylselenohomocysteine -> Adenosine + Selenohomocysteine in the cytoplasm. Se-Adenosylselenohomocysteine Hydrolase (EC 3.3.1.1), encoded by MLBD4_RS02910 [WP_020002516.1].
Subsystem: Selenoamino acid metabolism

- H+ + NADPH + Oxidized thioredoxin <-> NADP+ + Reduced thioredoxin in the cytoplasm. Thioredoxin reductase (EC 1.8.1.9), encoded by MLBD4_RS01990 or MLBD4_RS01990 [WP_020002482.1].
Subsystem: Sulfur metabolism

- alpha-D-Ribose 5-phosphate + uracil <-> H2O + Pseudouridine 5-phosphate in the cytoplasm. yUMP synthetase (EC 4.2.1.70), encoded by (unknown gene and truB [MLBD4_RS01330]) or (unknown gene and (MLBD4_RS00205 or MLBD4_RS05385 [WP_020002452.1]) and (MLBD4_RS00775 or MLBD4_RS00775 [WP_012855418.1]) and unknown gene and (MLBD4_RS00850 [WP_020002668.1] or MLBD4_RS00850) and unknown gene).
Subsystem: Pyrimidine synthesis

- NAD+ + 5beta-cholestane-3alpha,7alpha,26-triol <-> H+ + NADH + 3alpha,7alpha-dihydroxy-5beta-cholestan-26-al in the cytoplasm. Alcohol Dehydrogenase Bile Acid Biosynthesis, encoded by MLBD4_RS00975 [WP_020002651.1].
Subsystem: Bile acid synthesis